MapMan bin: Amino acid metabolism > amino acid racemization
Species: Setaria italica
Database: MapMan bin assignment (PLAZA 5.0)
Identifier: 4.3
Parent bin: Amino acid metabolism
Child terms with annotated genes: Amino acid metabolism > amino acid racemization > PLP-dependent serine racemase (1); Amino acid metabolism > amino acid racemization > PLP-independent amino acid racemase (4)

Amino acid metabolism > amino acid racemization > PLP-dependent serine racemase (1):
Seita.7G193800

Amino acid metabolism > amino acid racemization > PLP-independent amino acid racemase (4):
- Seita.5G049300
- Seita.5G049700
- Seita.5G086400
- Seita.9G355400
